FMN biosynthesis in Micromonospora radicis

Class: Cofactor biosynthesis. Proteins placed by automatic annotation (unreviewed entries).

Sub-pathway: FMN from riboflavin (ATP route)
Step 1 of 1: riboflavin kinase (EC 2.7.1.26); FAD synthase (EC 2.7.7.2). Genes: D2L64_03995 (A0A418N0T8)
  riboflavin + ATP = FMN + ADP + H(+) [RHEA:14357]
  FMN + ATP + H(+) = FAD + diphosphate [RHEA:17237]
